MapMan bin: RNA processing > RNA surveillance > exosome complex > associated co-factor activities > RNA degradation surveillance factor (SOP1)
Species: Brachypodium distachyon
Database: MapMan bin assignment (PLAZA 5.0)
Identifier: 16.4.1.2.4
Parent bin: RNA processing > RNA surveillance > exosome complex > associated co-factor activities

Genes assigned to this bin (2):
- Bradi3g44276
- LOC100829964 (uncharacterized LOC100829964)
